# Ulk3
Organism: Rattus norvegicus (translated from human by orthology)
Evidence: text mining, prediction, high-throughput screens or automatic expansion of pathway diagrams; not curated as such by hand
Identifier: D3ZHP7
Protein name: Serine/threonine-protein kinase ULK3

Text-mined or predicted regulation:
Ncor1 induces transcription of Ulk3 [ExTRI; PMID 24335696]
Transcription factors without a cited paper, each regulates transcription of Ulk3: A0A8I5ZMQ8, Mitf, Tfap2c [PAZAR, DoRothEA confidence D]; E2f4, Ets1 [ARACNe-GTEx, PAZAR, DoRothEA confidence D]; Zfp263 [ENCODE-proximal]